# KEGG_NON-SPECIFIC_SERINE/THREONINE_PROTEIN_KINASE

Organism: Populus trichocarpa
Source: PlantGSEA

non-specific serine/threonine protein kinase

Genes (2):
Potri.001G342000 Potri.007G128300
